Organism: Pseudothioclava arenosa. Proteins placed by automatic annotation (unreviewed entries).

Sub-pathway: CDP-diacylglycerol from sn-glycerol 3-phosphate
Step 3 of 3: phosphatidate cytidylyltransferase (EC 2.7.7.41). Genes: CLN94_11620 (A0A2A4CNG3)
  a 1,2-diacyl-sn-glycero-3-phosphate + CTP + H(+) = a CDP-1,2-diacyl-sn-glycerol + diphosphate [RHEA:16229]

Pathway: CDP-diacylglycerol biosynthesis (phospholipid metabolism) in Pseudothioclava arenosa.
